Secondary metabolism > betaines > glycinebetaine biosynthesis > betaine-aldehyde dehydrogenase
Oryza sativa ssp. japonica, MapMan bin assignment (PLAZA 5.0)

Identifier: 9.3.1.2
Parent bin: Secondary metabolism > betaines > glycinebetaine biosynthesis

Genes assigned to this bin (2):
- LOC4336081 (betaine aldehyde dehydrogenase 1-like)
- LOC4345606 (betaine aldehyde dehydrogenase 2-like)
